A KEGG organism pathway
Organism: Phaeodactylum tricornutum (Eukaryotes > Protists > Stramenopiles > Diatoms)
Projected from a reference pathway through KEGG orthologs, so not all of it need apply to this organism.

## Reactions
* 1D-myo-Inositol 3-phosphate => myo-Inositol. 1D-myo-Inositol 3-phosphate + H2O <=> myo-Inositol + Orthophosphate (R01187, EC 3.1.3.25). Catalysed by myo-inositol-1(or 4)-monophosphatase: PHATRDRAFT_18323.
* 1-Phosphatidyl-D-myo-inositol => 1,2-Diacyl-sn-glycerol + Inositol 1-phosphate. 1-Phosphatidyl-D-myo-inositol + H2O <=> Inositol 1-phosphate + 1,2-Diacyl-sn-glycerol (R03332, EC 3.1.4.11). Catalysed by phosphatidylinositol phospholipase C, delta: PLC-delta (PHATRDRAFT_42683), PHATRDRAFT_bd1000, PHATRDRAFT_bd1611.
* Inositol 1-phosphate => myo-Inositol. Inositol 1-phosphate + H2O <=> myo-Inositol + Orthophosphate (R01185, EC 3.1.3.25). Catalysed by myo-inositol-1(or 4)-monophosphatase: PHATRDRAFT_18323.
* 1,2-Diacyl-sn-glycerol => Phosphatidate. ATP + 1,2-Diacyl-sn-glycerol <=> ADP + Phosphatidate (R02240, EC 2.7.1.107). Catalysed by diacylglycerol kinase (ATP): PHATRDRAFT_14202.
* Phosphatidate => CDP-diacylglycerol. CTP + Phosphatidate <=> Diphosphate + CDP-diacylglycerol (R01799, EC 2.7.7.41). Catalysed by phosphatidate cytidylyltransferase: PHATRDRAFT_7678, PHATRDRAFT_bd559.
* 1-Phosphatidyl-D-myo-inositol => 1-Phosphatidyl-1D-myo-inositol 4-phosphate. ATP + 1-Phosphatidyl-D-myo-inositol <=> ADP + 1-Phosphatidyl-1D-myo-inositol 4-phosphate (R03361, EC 2.7.1.67). Catalysed by phosphatidylinositol 4-kinase A: PHATRDRAFT_17109, PHATRDRAFT_21501; phosphatidylinositol 4-kinase B: PHATRDRAFT_16364, PHATRDRAFT_7164.
* 1-Phosphatidyl-1D-myo-inositol 4-phosphate => 1-Phosphatidyl-D-myo-inositol 4,5-bisphosphate. ATP + 1-Phosphatidyl-1D-myo-inositol 4-phosphate <=> ADP + 1-Phosphatidyl-D-myo-inositol 4,5-bisphosphate (R03469, EC 2.7.1.68). Catalysed by 1-phosphatidylinositol-4-phosphate 5-kinase: PHATRDRAFT_49524.
* 1-Phosphatidyl-D-myo-inositol 4,5-bisphosphate => D-myo-Inositol 1,4,5-trisphosphate + 1,2-Diacyl-sn-glycerol. 1-Phosphatidyl-D-myo-inositol 4,5-bisphosphate + H2O <=> D-myo-Inositol 1,4,5-trisphosphate + 1,2-Diacyl-sn-glycerol (R03435, EC 3.1.4.11). Catalysed by phosphatidylinositol phospholipase C, delta: PLC-delta, PHATRDRAFT_bd1000, PHATRDRAFT_bd1611.
* myo-Inositol 4-phosphate => myo-Inositol. myo-Inositol 4-phosphate + H2O <=> myo-Inositol + Orthophosphate (R01186, EC 3.1.3.25). Catalysed by myo-inositol-1(or 4)-monophosphatase: PHATRDRAFT_18323.
* 1D-myo-Inositol 1,3,4-trisphosphate => 1D-myo-Inositol 1,3,4,6-tetrakisphosphate. ATP + 1D-myo-Inositol 1,3,4-trisphosphate <=> ADP + 1D-myo-Inositol 1,3,4,6-tetrakisphosphate (R03429, EC 2.7.1.159). Catalysed by inositol-1,3,4-trisphosphate 5/6-kinase / inositol-tetrakisphosphate 1-kinase: PHATRDRAFT_39499.
* 1D-myo-Inositol 1,3,4,6-tetrakisphosphate => 1D-myo-Inositol 1,3,4,5,6-pentakisphosphate. ATP + 1D-myo-Inositol 1,3,4,6-tetrakisphosphate <=> ADP + 1D-myo-Inositol 1,3,4,5,6-pentakisphosphate (R03478, EC 2.7.1.140). Catalysed by inositol-polyphosphate multikinase: PHATRDRAFT_44782.
* Phytic acid => 1-Diphosinositol pentakisphosphate. ATP + Phytic acid <=> ADP + 1-Diphosinositol pentakisphosphate (R05799, EC 2.7.4.24). Catalysed by inositol-hexakisphosphate/diphosphoinositol-pentakisphosphate 1-kinase: PHATR_46684.
* 5-PP-InsP5 => 1D-myo-Inositol 1,5-bis(diphosphate) 2,3,4,6-tetrakisphosphate. ATP + 5-PP-InsP5 <=> ADP + 1D-myo-Inositol 1,5-bis(diphosphate) 2,3,4,6-tetrakisphosphate (R08964, EC 2.7.4.24). Catalysed by inositol-hexakisphosphate/diphosphoinositol-pentakisphosphate 1-kinase: PHATR_46684.
* 1D-myo-Inositol 1,3,4,5-tetrakisphosphate => 1D-myo-Inositol 1,3,4,5,6-pentakisphosphate. ATP + 1D-myo-Inositol 1,3,4,5-tetrakisphosphate <=> ADP + 1D-myo-Inositol 1,3,4,5,6-pentakisphosphate (R10953, EC 2.7.1.151). Catalysed by inositol-polyphosphate multikinase: PHATRDRAFT_44782.
* D-myo-Inositol 1,4,5-trisphosphate => 1D-myo-Inositol 1,4,5,6-tetrakisphosphate. ATP + D-myo-Inositol 1,4,5-trisphosphate <=> ADP + 1D-myo-Inositol 1,4,5,6-tetrakisphosphate (R05800, EC 2.7.1.151). Catalysed by inositol-polyphosphate multikinase: PHATRDRAFT_44782.
* 1D-myo-Inositol 1,4,5,6-tetrakisphosphate => 1D-myo-Inositol 1,3,4,5,6-pentakisphosphate. ATP + 1D-myo-Inositol 1,4,5,6-tetrakisphosphate <=> ADP + 1D-myo-Inositol 1,3,4,5,6-pentakisphosphate (R05801, EC 2.7.1.151). Catalysed by inositol-polyphosphate multikinase: PHATRDRAFT_44782.
* 1-Phosphatidyl-D-myo-inositol 4,5-bisphosphate => 1-Phosphatidyl-1D-myo-inositol 4-phosphate. 1-Phosphatidyl-D-myo-inositol 4,5-bisphosphate + H2O <=> 1-Phosphatidyl-1D-myo-inositol 4-phosphate + Orthophosphate (R04404, EC 3.1.3.36). Catalysed by inositol polyphosphate 5-phosphatase INPP5B/F: PHATRDRAFT_573.
* 1-Phosphatidyl-D-myo-inositol => 1-Phosphatidyl-1D-myo-inositol 3-phosphate. ATP + 1-Phosphatidyl-D-myo-inositol <=> ADP + 1-Phosphatidyl-1D-myo-inositol 3-phosphate (R03362, EC 2.7.1.137). Catalysed by phosphatidylinositol 3-kinase: PHATRDRAFT_30282.
* Phosphatidylinositol-3,4,5-trisphosphate => 1-Phosphatidyl-1D-myo-inositol 3,4-bisphosphate. Phosphatidylinositol-3,4,5-trisphosphate + H2O <=> 1-Phosphatidyl-1D-myo-inositol 3,4-bisphosphate + Orthophosphate (R09827, EC 3.1.3.36). Catalysed by inositol polyphosphate 5-phosphatase INPP5B/F: PHATRDRAFT_573.
* 1-Phosphatidyl-1D-myo-inositol 4-phosphate => 1,2-Diacyl-sn-glycerol + 1D-myo-Inositol 1,4-bisphosphate. 1-Phosphatidyl-1D-myo-inositol 4-phosphate + H2O <=> 1D-myo-Inositol 1,4-bisphosphate + 1,2-Diacyl-sn-glycerol (R10952, EC 3.1.4.11). Catalysed by phosphatidylinositol phospholipase C, delta: PLC-delta, PHATRDRAFT_bd1000, PHATRDRAFT_bd1611.

## Other genes on the map
* PHATRDRAFT_21744: hypothetical protein [K02183]
* CaM1 (PHATRDRAFT_23794): calmoduline [K02183]
* CaM2 (PHATRDRAFT_40998): calmodulin [K02183]
* CBP (PHATR_51591): calcium binding protein [K02183]

The pathway described above: Phosphatidylinositol signaling system - Phaeodactylum tricornutum
KEGG pathway pti04070
Class: Environmental Information Processing > Signal transduction
